Organism: Haloplanus salinarum. Proteins placed by automatic annotation (unreviewed entries).

Sub-pathway: 5-phospho-alpha-D-ribose 1-diphosphate from D-ribose 5-phosphate (route I)
Step 1 of 1: ribose-phosphate diphosphokinase (EC 2.7.6.1). Genes: prs (EI982_13115, A0A6B9FAN9)
  D-ribose 5-phosphate + ATP = 5-phospho-alpha-D-ribose 1-diphosphate + AMP + H(+) [RHEA:15609]

Pathway: 5-phospho-alpha-D-ribose 1-diphosphate biosynthesis (metabolic intermediate biosynthesis) in Haloplanus salinarum.
